Aminobenzoate degradation in Mycobacteroides saopaulense
Subsystem of 1578165.6 (emmamglass/ProbioticsAndWomensHealth), a genome-scale metabolic model of Mycobacteroides saopaulense. It holds 8 reactions and 16 genes.
The model file names no subsystems; reactions are grouped by the subsystem or pathway that their identifiers have in BiGG, VMH, KEGG or MetaCyc, so a group may be only a fragment of its pathway.
Gene identifiers with a prefix, such as mvq:MYVA_1393, appear to be sequence matches in KEGG and can belong to other species.

1. Acylamide aminohydrolase (rxn03869_c), EC 3.5.1.4
   Benzamide + H2O => Benzoate + NH3  (cytosol)
   Genes: mvq:MYVA_1393 or msao:MYCSP_09350 or msao:MYCSP_19715 or msao:MYCSP_03170 or lagg:B0E33_10030 or msao:MYCSP_07610

2. rxn07627 (rxn07627_c), EC 1.14.13.-
   Thiobenzamide + NADPH + O2 + H+ <=> Thiobenzamide S-oxide + H2O + NADP  (cytosol)
   Genes: msao:MYCSP_04165 or msao:MYCSP_00480 or aeb:C6I20_11005

3. rxn07628 (rxn07628_c), EC 1.14.13.-
   Thiobenzamide S-oxide + NADPH + O2 + H+ <=> Thiobenzamide S,S-dioxide + H2O + NADP  (cytosol)
   Genes: msao:MYCSP_04165 or msao:MYCSP_00480 or aeb:C6I20_11005

4. 4-Nitrophenylphosphatase (rxn27618_c), EC 3.1.3.1, 3.1.3.2, 3.1.3.41
   4-Nitrophenyl phosphate + H2O <=> PNP + Phosphate  (cytosol)
   Genes: mear:Mpt1_c12460

5. (S)-2-Hydroxy-2-Phenylacetate:Acceptor 2-Oxidoreductase (rxn07479_c), EC 1.1.99.31
   (S)-Mandelate + FMN <=> FMNH2 + Benzoylformate  (cytosol)
   Genes: bhm:D558_0941

6. vanillin:NAD oxidoreductase (rxn03969_c), EC 1.2.1.67
   Vanillin + H2O + NAD <=> NADH + 2 H+ + Vanillate  (cytosol)
   Genes: phr:C6569_00880

7. vanillate:oxygen oxidoreductase (demethylating) (rxn03586_c), EC 1.14.13.82
   Vanillate + NADH + O2 + H+ => Protocatechuate + H2O + NAD + Formaldehyde  (cytosol)
   Genes: bbro:BAU06_03795 or lab:LA76x_0681 or ecog:FIV45_03055

8. Benzoyl phosphate phosphohydrolase (rxn01034_c), EC 3.6.1.7
   Benzoyl phosphate + H2O => Phosphate + H+ + Benzoate  (cytosol)
   Genes: msao:MYCSP_14795